Cell cycle organisation > mitosis and meiosis > sister chromatid separation > cohesin dissociation > separase (ESP1)
Lactuca sativa, MapMan bin assignment (PLAZA 5.0)

Identifier: 13.3.4.4.3
Parent bin: Cell cycle organisation > mitosis and meiosis > sister chromatid separation > cohesin dissociation

Genes assigned to this bin (2):
- Lsat_1_v5_gn_1_119700
- Lsat_1_v5_gn_5_109460
